A KEGG organism pathway
Organism: Terrilactibacillus sp. S3-3 (Prokaryotes > Bacteria > Bacilli > Terrilactibacillus)
Derived from the reference map by orthology, which does not show that the pathway is active here.
Only part of this genome's gene assignments is listed here.

Reactions:
* Oxaloacetate => (S)-Malate. (S)-Malate + NAD+ <=> Oxaloacetate + NADH + H+ (R00342, EC 1.1.1.37). Catalysed by malate dehydrogenase: mdh (QS257_07505).
* Acetate <=> Acetyl-CoA. ATP + Acetate + CoA <=> AMP + Diphosphate + Acetyl-CoA (R00235, EC 6.2.1.1). Catalysed by acetyl-CoA synthetase: QS257_19960.
* (2R)-3-Sulfolactate => 3-Sulfopyruvate. (2R)-3-Sulfolactate + NAD+ <=> 3-Sulfopyruvate + NADH + H+ (R07136, EC 1.1.1.37). Catalysed by malate dehydrogenase: mdh.
* D-Fructose 1,6-bisphosphate => D-Fructose 6-phosphate. D-Fructose 1,6-bisphosphate + H2O <=> D-Fructose 6-phosphate + Orthophosphate (R00762, EC 3.1.3.11). Catalysed by fructose-1,6-bisphosphatase II: glpX (QS257_19235).
* 2-Phospho-D-glycerate <=> 3-Phospho-D-glycerate (R01518, EC 5.4.2.11). Catalysed by 2,3-bisphosphoglycerate-dependent phosphoglycerate mutase: gpmA (QS257_09950).
* S-(Hydroxymethyl)glutathione => S-Formylglutathione. S-(Hydroxymethyl)glutathione + NAD+ <=> S-Formylglutathione + NADH + H+ (R06983, EC 1.1.1.284). Catalysed by S-(hydroxymethyl)glutathione dehydrogenase / alcohol dehydrogenase: QS257_10850.

The pathway described above: Methane metabolism - Terrilactibacillus sp. S3-3
KEGG pathway tei00680
Class: Metabolism > Energy metabolism
